LCE1A
Organism: Homo sapiens
Evidence: text mining, prediction, high-throughput screens or automatic expansion of pathway diagrams; not curated as such by hand
Identifier: Q5T7P2
Protein name: Late cornified envelope protein 1A

Text-mined or predicted regulation:
- Transcription factors without a cited paper, each regulates transcription of LCE1A: E2F1 [PAZAR, DoRothEA confidence D]